baicalein metabolism

Organism: Zea mays Oh7B
Source: MaizeGDB_E2P2_Oh7B E2P2 pathway table (computationally predicted pathway/genome database)

Reactions in order:
1. baicalin + H2O => baicalein + D-glucopyranuronate (EC 3.2.1.167; RXN-11760)
   no enzyme is linked to this step in the database
   follows step 3
2. chrysin + NADPH + dioxygen + 2 H+ => baicalein + NADP+ + H2O (EC 1.14.13.-; RXN-14237)
   no enzyme is linked to this step in the database
3. UDP-α-D-glucuronate + baicalein => H+ + UDP + baicalin (EC 2.4.1.253; RXN-11755)
   enzyme: baicalein 7-O-glucuronosyltransferase, encoded by Zm00038ab030020, Zm00038ab273280
   follows step 1
4. UDP-α-D-glucose + baicalein => baicalein 7-O-β-D-glucoside + UDP + H+ (EC 2.4.1.-; RXN-14238)
   no enzyme is linked to this step in the database
   follows step 1, 2

Genes (2): Zm00038ab030020, Zm00038ab273280

Identifier: PWY-7212
Pathway class: Flavone Biosynthesis
Linked pathways: baicalin -> baicalein degradation (hydrogen peroxide detoxification); chrysin -> chrysin biosynthesis
Expected taxonomic range: Viridiplantae
Expected taxonomic range: Viridiplantae
References: PMID 20708926, 7312987, 1313232, 9066718, 8390669, 23339711, 10724177, 8593473, 10872235, 10858442

Summary (from the reference record of this pathway):
Scutellaria baicalensis (Baikal skullcap), a species of the Lamiacea family, belongs to the 50 most important medicinal herbs used in traditional Chinese medicine. Especially the roots of this plant are rich on flavones which are characteristic tracer compounds in Scutellaria plants. The flavone aglycones and glucuronides baicalin, baicalein, wogonin 7-O-β-D-glucuronate and wogonin (see wogonin metabolism) are the most extensively studied flavones from Scutellaria and have shown interesting pharmacological properties [PMID 20708926]. Baicalein is more effective than baicalin and has demonstrated antibacterial [PMID 7312987], antiviral [PMID 1313232] and anticancer [PMID 9066718] properties. In addition baicalein was shown to stimulate the chloride secretion in marine vertebrates [PMID 8390669] and activates transcription factors involved in signaling pathways [PMID 23339711]. The metabolism of baicalein comprises 7-O-glucurosylation [PMID 10724177], deglucuronidation, [PMID 8593473], [PMID 10858442] and 7-O-glucosylation [PMID 10872235] reactions. Notably, the baicalin glucurosidase will generate more baicalein, which is usually present in Scutellaria at much lower concentrations than baicalin and might be a first plant defense response to deter pathogens [PMID 20708926]. Moreover, it appears that the baicalin glucurosidase reaction is involved in a novel hydrogen peroxide detoxification pathway (see baicalein degradation (hydrogen peroxide detoxification)).
